# Lysine degradation - Streptomyces cyclosori cg36
KEGG pathway aliq00310
Organism: Streptomyces cyclosori cg36
The steps and any description are KEGG's general ones. This genome's genes are matched to them by orthology.
Only part of this genome's gene assignments is listed here.
Class: Metabolism > Amino acid metabolism

## Reactions
  Enzyme N6-(dihydrolipoyl)lysine => Enzyme N6-(lipoyl)lysine. Enzyme N6-(dihydrolipoyl)lysine + NAD+ <=> Enzyme N6-(lipoyl)lysine + NADH + H+ (R07618, EC 1.8.1.4). Catalysed by dihydrolipoyl dehydrogenase: lpdA (AB5J87_25220), lpdA (AB5J87_31130).
